D-Alanine Metabolism (SMP0379428)

Organism: Bacteroides sp. 2_2_4
Category: Metabolite Pathway / Metabolic
Propagated by homology from SMP0000791

Summary
L-Alanine is an essential component of both proteins and Peptidoglycan. Peptidoglycan also contain about three molecules of D-alanine for every L-alanine, comprising of only about 10% of the total alanine synthesized flowing into peptidoglycan. (More info can be found at L-alanine metabolism pathway: PW000788 or SMP0000810) In this pathway, D-amino acid dehydrogenase degrades D-alanine to form pyruvate, pyruvate then serving as a source of carbon for central metabolism. D-alanine can be formed by either biosynthetic alanine racemase or catabolic alanine racemase. D-alanine is required for forming cell wall peptidoglycan (murein). D-alanine is metabolized by ATP driven D-alanine ligase A and B resulting in D-alanyl-D-alanine. This product is incorporated into peptidoglycan biosynthesis.

Proteins
D-alanine--D-alanine ligase; Dihydrolipoyl dehydrogenase; Pyruvate dehydrogenase

Genes in the diagram
alr, lpdA, BSCG_00120

Compounds and other labels in the diagram
1,6-Anhydrous-N-Acetylmuramyl-tetrapeptide; 1,6-Anhydrous-N-Acetylmuramyl-tripeptide; Adenosine diphosphate; Adenosine triphosphate; Ammonium; an electron-transfer quinone; Aspartate; D-Alanine; D-Alanyl-D-alanine; electron-transfer quinol; L-Alanine;  L-Glutamate; Ornithine; Phosphate; Pyruvic acid; quinol; Quinone; Water